Pyruvate metabolism in Mycobacterium holsaticum M7
Subsystem of EMBL GEMs Mycobacterium holsaticum M7, a genome-scale metabolic model of Mycobacterium holsaticum M7. It holds 10 reactions and 17 genes.
The model file names no subsystems; reactions are grouped by the subsystem or pathway that their identifiers have in BiGG, VMH, KEGG or MetaCyc, so a group may be only a fragment of its pathway.

- Acetate + ATP + CoA -> Acetyl-CoA + AMP + Diphosphate in the cytosol. Acetyl-CoA synthetase (EC 6.2.1.1), encoded by WP_069405260.1 or WP_069407660.1.
- Acetaldehyde + CoA + NAD+ <-> Acetyl-CoA + H+ + NADH in the cytosol. Acetaldehyde dehydrogenase (acetylating) (EC 1.2.1.10), encoded by WP_069407579.1 or WP_084223068.1.
- Acetyl-CoA + Phosphate <-> Acetyl phosphate + CoA in the cytosol. Phosphotransacetylase (EC 2.3.1.8), encoded by WP_069407937.1.
- Acetol + H+ + NADPH -> (S)-Propane-1,2-diol + NADP+ in the cytosol. Aldose reductase (acetol), no gene assigned.
- Reduced glutathione + D-Lactaldehyde + NAD+ <-> H+ + (R)-S-Lactoylglutathione + NADH in the cytosol. D-Lactaldehyde NAD+ oxidoreductase (glutathione-formylating), encoded by WP_069403403.1 or WP_084222898.1.
- L-Lactate + 2 Ferricytochrome c -> Pyruvate + 2 Ferrocytochrome c C42H53FeN8O6S2 in the cytosol. L LACD, encoded by WP_084223858.1.
- H+ + H2O + 1.5 O2 + Phosphate + Pyruvate -> Acetyl phosphate + CO2 + 2 Hydrogen peroxide in the cytosol. Pyruvate Oxidase (2), encoded by WP_069405115.1.
- H+ + Pyruvate -> Acetaldehyde + CO2 in the cytosol. Pyruvate decarboxylase (EC 4.1.1.1), encoded by WP_069403662.1.
- Acetaldehyde + H+ + NADH -> Ethanol + NAD+ in the cytosol. Alcohol dehydrogenase  reverse rxn  acetaldehyde   ethanol (EC 1.1.1.71), encoded by WP_069405443.1 or WP_069405885.1 or WP_069407865.1.
- Ethanol + NAD+ <-> Acetaldehyde + H+ + NADH in the cytosol. Alcohol dehydrogenase (ethanol) (EC 1.1.1.71), encoded by WP_069403403.1 or WP_069404632.1 or WP_069405314.1 or WP_069405443.1 or WP_069405885.1 or WP_069406097.1 or WP_069406152.1 or WP_069407865.1.

Genes: WP_069407579.1, WP_084223068.1, WP_069405260.1, WP_069407660.1, WP_069405443.1, WP_069405885.1, WP_069407865.1, WP_069403403.1, WP_069404632.1, WP_069405314.1, WP_069406097.1, WP_069406152.1, WP_084222898.1, WP_084223858.1, WP_069405115.1, WP_069407937.1, WP_069403662.1